Organism: Phytohabitans houttuyneae. Proteins placed by automatic annotation (unreviewed entries).

Sub-pathway: (S)-malate from isocitrate
Step 2 of 2: malate synthase (EC 2.3.3.9). Genes: aceB_1 (Phou_081800, A0A6V8KKP6)
  glyoxylate + acetyl-CoA + H2O = (S)-malate + CoA + H(+) [RHEA:18181]

Pathway: glyoxylate cycle (carbohydrate metabolism) in Phytohabitans houttuyneae.
